Molybdopterin biosynthesis in Vibrio sinaloensis DSM 21326

Class: Cofactor biosynthesis. Proteins placed by automatic annotation (unreviewed entries).

Member: molybdopterin synthase (EC 2.8.1.12). Genes: VISI1226_17305 (E8M8B7)
  2 [molybdopterin-synthase sulfur-carrier protein]-C-terminal-Gly-aminoethanethioate + cyclic pyranopterin phosphate + H2O = molybdopterin + 2 [molybdopterin-synthase sulfur-carrier protein]-C-terminal Gly-Gly + 2 H(+) [RHEA:26333]
Member: molybdopterin molybdotransferase (EC 2.10.1.1). Genes: VISI1226_01430 (E8M5F2), VISI1226_21059 (E8MAL3)
  adenylyl-molybdopterin + molybdate = Mo-molybdopterin + AMP + H(+) [RHEA:35047]
Member: GTP 3',8-cyclase (EC 4.1.99.22). Genes: moaA (VISI1226_17285, E8M8B3)
  GTP + AH2 + S-adenosyl-L-methionine = (8S)-3',8-cyclo-7,8-dihydroguanosine 5'-triphosphate + 5'-deoxyadenosine + L-methionine + A + H(+) [RHEA:49576]
Member: cyclic pyranopterin monophosphate synthase (EC 4.6.1.17). Genes: moaC (VISI1226_17295, E8M8B5)
  (8S)-3',8-cyclo-7,8-dihydroguanosine 5'-triphosphate = cyclic pyranopterin phosphate + diphosphate [RHEA:49580]
Other members. Genes: VISI1226_17290 (E8M8B4), moaD (VISI1226_17300, E8M8B6)
